Malonyl-CoA biosynthesis in Cudoniella acicularis

Class: Lipid metabolism. Proteins placed by automatic annotation (unreviewed entries).

Sub-pathway: malonyl-CoA from acetyl-CoA
Step 1 of 1: biotin carboxylase (EC 6.3.4.14); acetyl-CoA carboxylase (EC 6.4.1.2). Genes: G7Y89_g2785 (A0A8H4RUL7)
  N(6)-biotinyl-L-lysyl-[protein] + hydrogencarbonate + ATP = N(6)-carboxybiotinyl-L-lysyl-[protein] + ADP + phosphate + H(+) [RHEA:13501]
  hydrogencarbonate + acetyl-CoA + ATP = malonyl-CoA + ADP + phosphate + H(+) [RHEA:11308]
